IMP biosynthesis via salvage pathway in Mycobacterium ahvazicum

Class: Purine metabolism. Proteins placed by automatic annotation (unreviewed entries).

Sub-pathway: IMP from hypoxanthine
Step 1 of 1: hypoxanthine phosphoribosyltransferase (EC 2.4.2.8). Genes: MAAFP003_5036 (A0A2K4YHR8)
  IMP + diphosphate = hypoxanthine + 5-phospho-alpha-D-ribose 1-diphosphate [RHEA:17973]
  GMP + diphosphate = guanine + 5-phospho-alpha-D-ribose 1-diphosphate [RHEA:25424]
